Nitratiruptor sp. YY08-14

Carbohydrate-active enzymes of this genome, by CAZy family (locus or protein name [GenBank protein]).
Taxonomy ID: 2724899
Lineage: cellular organisms; Bacteria; Pseudomonadati; Campylobacterota; Epsilonproteobacteria; Nautiliales; Nitratiruptoraceae; Nitratiruptor; unclassified Nitratiruptor
Glycoside Hydrolases (GH) in 7 proteins; GlycosylTransferases (GT) in 24 proteins; Carbohydrate Esterases (CE) in 1 proteins; Carbohydrate-Binding Modules (CBM) in 3 proteins

GH23
  NitYY0814_C0873 [BCD64030.1]
GH23+CBM50+CBM50
  NitYY0814_C0850 [BCD64007.1]
GH57
  NitYY0814_C1014 [BCD64169.1]
  NitYY0814_C1013 [BCD64168.1]
GH108
  NitYY0814_C0391 [BCD63564.1]
GHnc
  NitYY0814_C0107 [BCD63301.1]
GT2
  NitYY0814_C0737 [BCD63898.1]
  NitYY0814_C1192 [BCD64347.1]
  NitYY0814_C1344 [BCD64497.1]
GT4
  NitYY0814_C1475 [BCD64623.1]
  NitYY0814_C1497 [BCD64643.1]
  NitYY0814_C1530 [BCD64676.1]
  NitYY0814_C1488 [BCD64634.1]
  NitYY0814_C1529 [BCD64675.1]
  NitYY0814_C1487 [BCD64633.1]
GT5
  NitYY0814_C1010 [BCD64165.1]
GT9
  NitYY0814_C1533 [BCD64679.1]
  NitYY0814_C1345 [BCD64498.1]
GT19
  NitYY0814_C1412 [BCD64561.1]
GT28
  NitYY0814_C1620 [BCD64766.1]
GT30
  NitYY0814_C1597 [BCD64743.1]
GT35
  NitYY0814_C1017 [BCD64172.1]
  NitYY0814_C1020 [BCD64175.1]
GT51
  NitYY0814_C1610 [BCD64756.1]
GT66
  NitYY0814_C1343 [BCD64496.1]
GT119
  NitYY0814_C0826 [BCD63983.1]
  NitYY0814_C1619 [BCD64765.1]
GT121
  NitYY0814_C1525 [BCD64671.1]
GTnc
  NitYY0814_C1526 [BCD64672.1]
  NitYY0814_C1346 [BCD64499.1]
CE11
  NitYY0814_C0512 [BCD63680.1]
CBM48
  NitYY0814_C1016 [BCD64171.1]
CBM48+GH13
  NitYY0814_C1009 [BCD64164.1]